Biosynthesis of various plant secondary metabolites - Acidihalobacter prosperus
KEGG pathway aprs00999
Organism: Acidihalobacter prosperus (Prokaryotes > Bacteria > other Gammaproteobacteria > Acidihalobacter)
Derived from the reference map by orthology, which does not show that the pathway is active here.
Class: Metabolism > Biosynthesis of other secondary metabolites

## Reactions
L-Methionine => S-Adenosyl-L-methionine. Orthophosphate + Diphosphate + S-Adenosyl-L-methionine <=> ATP + L-Methionine + H2O (R00177, EC 2.5.1.6). Catalysed by S-adenosylmethionine synthetase: BI364_01450.
3-Dehydroshikimate => 3,5-Dehydroshikimate. 3-Dehydroshikimate + NADP+ <=> 3,5-Dehydroshikimate + NADPH + H+ (R12885, EC 1.1.1.25). Catalysed by shikimate dehydrogenase: BI364_00640.
